Coenzyme A biosynthesis in Maioricimonas rarisocia

Class: Cofactor biosynthesis. Proteins placed by automatic annotation (unreviewed entries).

Sub-pathway: CoA from (R)-pantothenate
Step 1 of 5: pantothenate kinase (EC 2.7.1.33). Genes: coaX (Mal4_27040, A0A517Z7C5)
  (R)-pantothenate + ATP = (R)-4'-phosphopantothenate + ADP + H(+) [RHEA:16373]
Step 4 of 5: pantetheine-phosphate adenylyltransferase (EC 2.7.7.3). Genes: coaD (Mal4_14670, A0A517Z3U0)
  (R)-4'-phosphopantetheine + ATP + H(+) = 3'-dephospho-CoA + diphosphate [RHEA:19801]
Step 5 of 5: dephospho-CoA kinase (EC 2.7.1.24). Genes: coaE (Mal4_14320, A0A517Z3Q1)
  3'-dephospho-CoA + ATP = ADP + CoA + H(+) [RHEA:18245]
